Organism: Sinorhizobium saheli. Proteins placed by automatic annotation (unreviewed entries).

Sub-pathway: 2,5-dioxopentanoate from D-glucarate
Step 2 of 2: 5-dehydro-4-deoxyglucarate dehydratase (EC 4.2.1.41). Genes: ATB98_08700 (A0A178XRY0)
  5-dehydro-4-deoxy-D-glucarate + H(+) = 2,5-dioxopentanoate + CO2 + H2O [RHEA:24608]

Pathway: D-glucarate degradation (carbohydrate acid metabolism) in Sinorhizobium saheli.
